DTTP biosynthesis in Clostridium chromiireducens

Class: Pyrimidine metabolism. Proteins placed by automatic annotation (unreviewed entries).

Member: thymidylate synthase (EC 2.1.1.45). Genes: thyA1 (CLCHR_04750, A0A1V4J0T0)
  dUMP + (6R)-5,10-methylene-5,6,7,8-tetrahydrofolate = 7,8-dihydrofolate + dTMP [RHEA:12104]
